# Vesicle trafficking > exocytic trafficking > secretory vesicle trafficking > ECHIDNA-YIP trafficking complex > component YIP5

Organism: Solanum lycopersicum
Source: MapMan bin assignment (PLAZA 5.0)

Genes assigned to this bin (1):
- LOC101263468 (uncharacterized LOC101263468)

Identifier: 22.5.3.2.3
Parent bin: Vesicle trafficking > exocytic trafficking > secretory vesicle trafficking > ECHIDNA-YIP trafficking complex
